Protoporphyrin-IX biosynthesis in Streptomyces paradoxus

Class: Porphyrin-containing compound metabolism. Proteins placed by automatic annotation (unreviewed entries).

Sub-pathway: 5-aminolevulinate from L-glutamyl-tRNA(Glu)
Step 1 of 2: glutamyl-tRNA reductase (EC 1.2.1.70). Genes: hemA (HNR57_001964, A0A7W9T8M0)
  (S)-4-amino-5-oxopentanoate + tRNA(Glu) + NADP(+) = L-glutamyl-tRNA(Glu) + NADPH + H(+) [RHEA:12344]
Step 2 of 2: glutamate-1-semialdehyde 2,1-aminomutase (EC 5.4.3.8). Genes: hemL (HNR57_001999, A0A7W9T8M6)
  (S)-4-amino-5-oxopentanoate = 5-aminolevulinate [RHEA:14265]

Sub-pathway: coproporphyrinogen-III from 5-aminolevulinate
Step 1 of 4: porphobilinogen synthase (EC 4.2.1.24). Genes: HNR57_001968 (A0A7W9T9S8)
  2 5-aminolevulinate = porphobilinogen + 2 H2O + H(+) [RHEA:24064]
Step 4 of 4: uroporphyrinogen decarboxylase (EC 4.1.1.37). Genes: hemE (HNR57_000968, A0A7W9T6S1)
  uroporphyrinogen III + 4 H(+) = coproporphyrinogen III + 4 CO2 [RHEA:19865]
